# Amino sugar and nucleotide sugar metabolism - Dietzia lutea
KEGG pathway dlu00520
Organism: Dietzia lutea (Prokaryotes > Bacteria > Actinomycetota > Dietzia)
Genes are placed on KEGG's reference pathway by orthology. The organism may not use every step.
Class: Metabolism > Glycan biosynthesis and metabolism

[UDP-MurNAc biosynthesis, Fru-6P => UDP-MurNAc (module M00995, complete in this genome)]
1) D-Fructose 6-phosphate => D-Glucosamine 6-phosphate. L-Glutamine + D-Fructose 6-phosphate <=> L-Glutamate + D-Glucosamine 6-phosphate (R00768, EC 2.6.1.16). Catalysed by glutamine---fructose-6-phosphate transaminase (isomerizing): A6035_04360.
2) D-Glucosamine 6-phosphate <=> alpha-D-Glucosamine 1-phosphate. alpha-D-Glucosamine 1-phosphate <=> D-Glucosamine 6-phosphate (R02060, EC 5.4.2.10). Catalysed by phosphoglucosamine mutase: A6035_04350.
3) alpha-D-Glucosamine 1-phosphate => N-Acetyl-alpha-D-glucosamine 1-phosphate. Acetyl-CoA + alpha-D-Glucosamine 1-phosphate <=> CoA + N-Acetyl-alpha-D-glucosamine 1-phosphate (R05332, EC 2.3.1.157). Catalysed by bifunctional UDP-N-acetylglucosamine pyrophosphorylase / glucosamine-1-phosphate N-acetyltransferase: glmU (A6035_10670).
4) N-Acetyl-alpha-D-glucosamine 1-phosphate => UDP-N-acetyl-alpha-D-glucosamine. UTP + N-Acetyl-alpha-D-glucosamine 1-phosphate <=> Diphosphate + UDP-N-acetyl-alpha-D-glucosamine (R00416, EC 2.7.7.23). Catalysed by bifunctional UDP-N-acetylglucosamine pyrophosphorylase / glucosamine-1-phosphate N-acetyltransferase: glmU.
5) UDP-N-acetyl-alpha-D-glucosamine => UDP-N-acetyl-3-(1-carboxyvinyl)-D-glucosamine. Phosphoenolpyruvate + UDP-N-acetyl-alpha-D-glucosamine <=> UDP-N-acetyl-3-(1-carboxyvinyl)-D-glucosamine + Orthophosphate (R00660, EC 2.5.1.7). Catalysed by UDP-N-acetylglucosamine 1-carboxyvinyltransferase: A6035_04035.
6) UDP-N-acetyl-3-(1-carboxyvinyl)-D-glucosamine => UDP-N-acetylmuramate. UDP-N-acetylmuramate + NAD+ <=> UDP-N-acetyl-3-(1-carboxyvinyl)-D-glucosamine + NADH + H+ (R03191, EC 1.3.1.98). Catalysed by UDP-N-acetylmuramate dehydrogenase: murB (A6035_13410). Alternatively: UDP-N-acetylmuramate + NADP+ <=> UDP-N-acetyl-3-(1-carboxyvinyl)-D-glucosamine + NADPH + H+ (R03192, EC 1.3.1.98). Catalysed by UDP-N-acetylmuramate dehydrogenase: murB.

[GDP-Man biosynthesis, Fru-6P => GDP-Man (module M01000, complete in this genome)]
1) D-Fructose 6-phosphate <=> D-Mannose 6-phosphate. D-Mannose 6-phosphate <=> D-Fructose 6-phosphate (R00772, EC 5.3.1.8). Catalysed by mannose-6-phosphate isomerase: A6035_04880.
2) D-Mannose 6-phosphate <=> D-Mannose 1-phosphate (R01818, EC 5.4.2.8). Catalysed by phosphomannomutase: A6035_04745, manB (A6035_04870).
3) D-Mannose 1-phosphate <=> GDP-mannose. GTP + D-Mannose 1-phosphate <=> Diphosphate + GDP-mannose (R00885, EC 2.7.7.13). Catalysed by mannose-1-phosphate guanylyltransferase: A6035_04840.

[UDP-Galf biosynthesis, UDP-Glc => UDP-Galf (module M01004, complete in this genome)]
1) UDP-glucose <=> UDP-alpha-D-galactose (R00291, EC 5.1.3.2). Catalysed by UDP-glucose 4-epimerase: A6035_02890, A6035_07360, A6035_13315.
2) UDP-alpha-D-galactose <=> UDP-alpha-D-galactofuranose (R00505, EC 5.4.99.9). Catalysed by UDP-galactopyranose mutase: A6035_01790.

[UDP-Glc biosynthesis, Glc => UDP-Glc (module M00549, partly present)]
1) alpha-D-Glucose => alpha-D-Glucose 6-phosphate. Polyphosphate + alpha-D-Glucose <=> Polyphosphate + alpha-D-Glucose 6-phosphate (R02189, EC 2.7.1.63). Catalysed by polyphosphate glucokinase: A6035_07415.
2) alpha-D-Glucose 6-phosphate <=> D-Glucose 1-phosphate. Reaction R00959. No gene is listed for this step.
3) D-Glucose 1-phosphate <=> UDP-glucose. UTP + D-Glucose 1-phosphate <=> Diphosphate + UDP-glucose (R00289, EC 2.7.7.9). Catalysed by UTP--glucose-1-phosphate uridylyltransferase: A6035_10875.

[Further reactions]
Chitobiose => N-Acetyl-D-glucosamine. Chitobiose + H2O <=> 2 N-Acetyl-D-glucosamine (R00022, EC 3.2.1.52). Catalysed by beta-N-acetylhexosaminidase: A6035_14955.
alpha-D-Glucose 6-phosphate <=> beta-D-Fructose 6-phosphate (R02740, EC 5.3.1.9). Catalysed by glucose-6-phosphate isomerase: A6035_11105.
alpha-D-Glucose 6-phosphate <=> D-Fructose 6-phosphate (R13199, EC 5.3.1.9). Catalysed by glucose-6-phosphate isomerase: A6035_11105.
D-Glucose 1-phosphate <=> ADP-glucose. ATP + D-Glucose 1-phosphate <=> Diphosphate + ADP-glucose (R00948, EC 2.7.7.27). Catalysed by glucose-1-phosphate adenylyltransferase: A6035_09600, A6035_09725.
D-Glucose 1-phosphate => dTDP-glucose. dTTP + D-Glucose 1-phosphate <=> Diphosphate + dTDP-glucose (R02328, EC 2.7.7.24). Catalysed by glucose-1-phosphate thymidylyltransferase: A6035_12225.
UDP-L-arabinose <=> UDP-L-arabinofuranose (R09009, EC 5.4.99.9). Catalysed by UDP-galactopyranose mutase: A6035_01790.

[Modules complete in this genome]
UDP-GlcNAc biosynthesis, prokaryotes, Fru-6P => UDP-GlcNAc (M00909)
UDP-MurNAc biosynthesis, Fru-6P => UDP-MurNAc (M00995)
UDP-Galf biosynthesis, UDP-Glc => UDP-Galf (M01004)
GDP-Man biosynthesis, Fru-6P => GDP-Man (M01000)
